Organism: Scytonema hofmannii PCC 7110. Proteins placed by automatic annotation (unreviewed entries).

Member: glucose-1-phosphate adenylyltransferase (EC 2.7.7.27). Genes: glgC (WA1_22170, A0A139X9N0)
  alpha-D-glucose 1-phosphate + ATP + H(+) = ADP-alpha-D-glucose + diphosphate [RHEA:12120]
Member: starch synthase (EC 2.4.1.21). Genes: glgA (WA1_04035, A0A139WZ07), glgA (WA1_37970, A0A139X0A6)
  [(1->4)-alpha-D-glucosyl](n) + ADP-alpha-D-glucose = [(1->4)-alpha-D-glucosyl](n+1) + ADP + H(+) [RHEA:18189]
Other members. Genes: glgB (WA1_44615, A0A139WWE8)

Pathway: glycogen biosynthesis (glycan biosynthesis) in Scytonema hofmannii PCC 7110.
